Cell wall organisation > hemicellulose > xyloglucan > modification and degradation > xyloglucan O-acetyltransferase (AXY9)
Sequoiadendron giganteum, MapMan bin assignment (PLAZA 5.0)

Identifier: 21.2.1.2.1
Parent bin: Cell wall organisation > hemicellulose > xyloglucan > modification and degradation

Genes assigned to this bin (1):
- SEGI_34462
